# Phenylalanine, tyrosine and tryptophan biosynthesis - Methylocella tundrae
KEGG pathway mtun00400
Organism: Methylocella tundrae (Prokaryotes > Bacteria > Alphaproteobacteria > Methylocella)
Genes are placed on KEGG's reference pathway by orthology. The organism may not use every step.
Class: Metabolism > Amino acid metabolism

Shikimate pathway, phosphoenolpyruvate + erythrose-4P => chorismate (module M00022, complete in this genome):
1. Phosphoenolpyruvate + D-Erythrose 4-phosphate => 2-Dehydro-3-deoxy-D-arabino-heptonate 7-phosphate. Phosphoenolpyruvate + D-Erythrose 4-phosphate + H2O <=> 2-Dehydro-3-deoxy-D-arabino-heptonate 7-phosphate + Orthophosphate (R01826, EC 2.5.1.54). Catalysed by 3-deoxy-7-phosphoheptulonate synthase: aroH (MTUNDRAET4_0177).
2. 2-Dehydro-3-deoxy-D-arabino-heptonate 7-phosphate => 3-Dehydroquinate. 2-Dehydro-3-deoxy-D-arabino-heptonate 7-phosphate <=> 3-Dehydroquinate + Orthophosphate (R03083, EC 4.2.3.4). Catalysed by shikimate kinase / 3-dehydroquinate synthase: aroB (MTUNDRAET4_2624).
3. 3-Dehydroquinate <=> 3-Dehydroshikimate. 3-Dehydroquinate <=> 3-Dehydroshikimate + H2O (R03084, EC 4.2.1.10). Catalysed by 3-dehydroquinate dehydratase II: aroQ (MTUNDRAET4_4213).
4. 3-Dehydroshikimate <=> Shikimate. Shikimate + NADP+ <=> 3-Dehydroshikimate + NADPH + H+ (R02413, EC 1.1.1.25). Catalysed by shikimate dehydrogenase: aroE (MTUNDRAET4_3029).
5. Shikimate => Shikimate 3-phosphate. ATP + Shikimate <=> ADP + Shikimate 3-phosphate (R02412, EC 2.7.1.71). Catalysed by shikimate kinase / 3-dehydroquinate synthase: aroB.
6. Shikimate 3-phosphate <=> 5-O-(1-Carboxyvinyl)-3-phosphoshikimate. Phosphoenolpyruvate + Shikimate 3-phosphate <=> Orthophosphate + 5-O-(1-Carboxyvinyl)-3-phosphoshikimate (R03460, EC 2.5.1.19). Catalysed by 3-phosphoshikimate 1-carboxyvinyltransferase: aroA (MTUNDRAET4_1202).
7. 5-O-(1-Carboxyvinyl)-3-phosphoshikimate => Chorismate. 5-O-(1-Carboxyvinyl)-3-phosphoshikimate <=> Chorismate + Orthophosphate (R01714, EC 4.2.3.5). Catalysed by chorismate synthase: aroC (MTUNDRAET4_4095).

Tryptophan biosynthesis, chorismate => tryptophan (module M00023, complete in this genome):
1. Chorismate => Anthranilate. Chorismate + Ammonia <=> Anthranilate + Pyruvate + H2O (R00985, EC 4.1.3.27). Catalysed by anthranilate synthase component I: trpE (MTUNDRAET4_1096); anthranilate synthase component II: pabA (MTUNDRAET4_1094). Alternatively: Chorismate + L-Glutamine <=> Anthranilate + Pyruvate + L-Glutamate (R00986, EC 4.1.3.27). Catalysed by anthranilate synthase component I: trpE; anthranilate synthase component II: pabA.
2. Anthranilate <=> N-(5-Phospho-D-ribosyl)anthranilate. N-(5-Phospho-D-ribosyl)anthranilate + Diphosphate <=> Anthranilate + 5-Phospho-alpha-D-ribose 1-diphosphate (R01073, EC 2.4.2.18). Catalysed by anthranilate phosphoribosyltransferase: trpD (MTUNDRAET4_1093).
3. N-(5-Phospho-D-ribosyl)anthranilate <=> 1-(2-Carboxyphenylamino)-1-deoxy-D-ribulose 5-phosphate (R03509, EC 5.3.1.24). Catalysed by phosphoribosylanthranilate isomerase: trpF (MTUNDRAET4_0201).
4. 1-(2-Carboxyphenylamino)-1-deoxy-D-ribulose 5-phosphate <=> Indoleglycerol phosphate. 1-(2-Carboxyphenylamino)-1-deoxy-D-ribulose 5-phosphate <=> Indoleglycerol phosphate + CO2 + H2O (R03508, EC 4.1.1.48). Catalysed by indole-3-glycerol phosphate synthase: MTUNDRAET4_1091.
5. Indoleglycerol phosphate <=> L-Tryptophan. L-Serine + Indoleglycerol phosphate <=> L-Tryptophan + D-Glyceraldehyde 3-phosphate + H2O (R02722, EC 4.2.1.20). Catalysed by tryptophan synthase alpha chain: trpA (MTUNDRAET4_2146); tryptophan synthase beta chain: trpB (MTUNDRAET4_0202).

Further reactions:
  Prephenate => Phenylpyruvate. Prephenate <=> Phenylpyruvate + H2O + CO2 (R01373, EC 4.2.1.51). Catalysed by prephenate dehydratase: MTUNDRAET4_4278.
  Phenylpyruvate <=> L-Phenylalanine. L-Phenylalanine + 2-Oxoglutarate <=> Phenylpyruvate + L-Glutamate (R00694, EC 2.6.1.1, 2.6.1.9). Catalysed by aspartate aminotransferase: aspC (MTUNDRAET4_2366); histidinol-phosphate aminotransferase: hisC (MTUNDRAET4_0587).
  Prephenate <=> 3-(4-Hydroxyphenyl)pyruvate. Prephenate + NAD+ <=> 3-(4-Hydroxyphenyl)pyruvate + CO2 + NADH + H+ (R01728, EC 1.3.1.12). Catalysed by cyclohexadieny/prephenate dehydrogenase: tyrC (MTUNDRAET4_0586).
  3-(4-Hydroxyphenyl)pyruvate <=> L-Tyrosine. L-Tyrosine + 2-Oxoglutarate <=> 3-(4-Hydroxyphenyl)pyruvate + L-Glutamate (R00734, EC 2.6.1.1, 2.6.1.9). Catalysed by aspartate aminotransferase: aspC; histidinol-phosphate aminotransferase: hisC.
  L-Arogenate => L-Tyrosine. L-Arogenate + NAD+ <=> L-Tyrosine + CO2 + NADH + H+ (R00732, EC 1.3.1.43). Catalysed by cyclohexadieny/prephenate dehydrogenase: tyrC.
  L-Arogenate => L-Phenylalanine. L-Arogenate <=> L-Phenylalanine + H2O + CO2 (R00691, EC 4.2.1.51). Catalysed by prephenate dehydratase: MTUNDRAET4_4278.
  Indoleglycerol phosphate <=> Indole. Indoleglycerol phosphate <=> Indole + D-Glyceraldehyde 3-phosphate (R02340, EC 4.2.1.20). Catalysed by tryptophan synthase alpha chain: trpA; tryptophan synthase beta chain: trpB.
  Indole => L-Tryptophan. L-Serine + Indole <=> L-Tryptophan + H2O (R00674, EC 4.2.1.20). Catalysed by tryptophan synthase alpha chain: trpA; tryptophan synthase beta chain: trpB.

Modules complete in this genome:
  Shikimate pathway, phosphoenolpyruvate + erythrose-4P => chorismate (M00022)
  Tryptophan biosynthesis, chorismate => tryptophan (M00023)
